L-methionine biosynthesis via de novo pathway in Pectobacterium atrosepticum SCRI1043

Class: Amino-acid biosynthesis. Proteins placed by automatic annotation (unreviewed entries).

Sub-pathway: L-homoserine from L-aspartate
Step 1 of 3: aspartate kinase (EC 2.7.2.4). Genes: lysC (ECA3981, Q6D020)
  L-aspartate + ATP = 4-phospho-L-aspartate + ADP [RHEA:23776]
Step 1 of 3: aspartate kinase (EC 2.7.2.4); homoserine dehydrogenase (EC 1.1.1.3). Genes: metL (ECA4251, Q6CZA2), thrA (ECA3891, Q6D0A8)
  L-aspartate + ATP = 4-phospho-L-aspartate + ADP [RHEA:23776]
  L-homoserine + NAD(+) = L-aspartate 4-semialdehyde + NADH + H(+) [RHEA:15757]
  L-homoserine + NADP(+) = L-aspartate 4-semialdehyde + NADPH + H(+) [RHEA:15761]
Step 2 of 3: aspartate-semialdehyde dehydrogenase (EC 1.2.1.11). Genes: asd (ECA4155, Q6CZJ6)
  L-aspartate 4-semialdehyde + phosphate + NADP(+) = 4-phospho-L-aspartate + NADPH + H(+) [RHEA:24284]

Sub-pathway: L-methionine from L-homocysteine (MetH route)
Step 1 of 1: methionine synthase (EC 2.1.1.13). Genes: metH (ECA3987, Q6D014)
  (6S)-5-methyl-5,6,7,8-tetrahydrofolate + L-homocysteine = (6S)-5,6,7,8-tetrahydrofolate + L-methionine [RHEA:11172]
